Pathway: Citrate cycle (TCA cycle) - Geosporobacter ferrireducens
KEGG pathway gfe00020
Organism: Geosporobacter ferrireducens (Prokaryotes > Bacteria > Clostridia > Geosporobacter)
Projected from a reference pathway through KEGG orthologs, so not all of it need apply to this organism.
Class: Metabolism > Carbohydrate metabolism

The citrate cycle (TCA cycle, Krebs cycle) is an important aerobic pathway for the final steps of the oxidation of carbohydrates and fatty acids. The cycle starts with acetyl-CoA, the activated form of acetate, derived from glycolysis and pyruvate oxidation for carbohydrates and from beta oxidation of fatty acids. The two-carbon acetyl group in acetyl-CoA is transferred to the four-carbon compound of oxaloacetate to form the six-carbon compound of citrate. In a series of reactions two carbons in citrate are oxidized to CO2 and the reaction pathway supplies NADH for use in the oxidative phosphorylation and other metabolic processes. The pathway also supplies important precursor metabolites including 2-oxoglutarate. At the end of the cycle the remaining four-carbon part is transformed back to oxaloacetate. According to the genome sequence data, many organisms seem to lack genes for the full cycle, but contain genes for specific segments.

## Pyruvate oxidation, pyruvate => acetyl-CoA (module M00307, complete in this genome)
(1) Pyruvate + Thiamin diphosphate => 2-(alpha-Hydroxyethyl)thiamine diphosphate. Pyruvate + Thiamin diphosphate <=> 2-(alpha-Hydroxyethyl)thiamine diphosphate + CO2 (R00014, EC 1.2.4.1). Catalysed by pyruvate dehydrogenase E1 component subunit alpha: Gferi_16630; pyruvate dehydrogenase E1 component subunit beta: Gferi_16635.
(2) 2-(alpha-Hydroxyethyl)thiamine diphosphate + Enzyme N6-(lipoyl)lysine <=> [Dihydrolipoyllysine-residue acetyltransferase] S-acetyldihydrolipoyllysine + Thiamin diphosphate (R03270, EC 1.2.4.1). Catalysed by pyruvate dehydrogenase E1 component subunit alpha: Gferi_16630; pyruvate dehydrogenase E1 component subunit beta: Gferi_16635.
(3) [Dihydrolipoyllysine-residue acetyltransferase] S-acetyldihydrolipoyllysine <=> Acetyl-CoA + Enzyme N6-(dihydrolipoyl)lysine. Acetyl-CoA + Enzyme N6-(dihydrolipoyl)lysine <=> CoA + [Dihydrolipoyllysine-residue acetyltransferase] S-acetyldihydrolipoyllysine (R02569, EC 2.3.1.12). Catalysed by pyruvate dehydrogenase E2 component (dihydrolipoyllysine-residue acetyltransferase): Gferi_16640, Gferi_17220, Gferi_24895.
- Alternative to steps 1-3: Pyruvate => Acetyl-CoA. Pyruvate + CoA + NAD+ <=> Acetyl-CoA + CO2 + NADH + H+ (R00209, EC 1.2.1.104). Catalysed by pyruvate dehydrogenase E1 component subunit alpha: Gferi_16630; pyruvate dehydrogenase E1 component subunit beta: Gferi_16635; dihydrolipoyl dehydrogenase: Gferi_06340, Gferi_09290, Gferi_16645, Gferi_17225, Gferi_24900; pyruvate dehydrogenase E2 component (dihydrolipoyllysine-residue acetyltransferase): Gferi_16640, Gferi_17220, Gferi_24895. Alternatively: 2 Reduced ferredoxin + Acetyl-CoA + CO2 + 2 H+ <=> 2 Oxidized ferredoxin + Pyruvate + CoA (R01196, EC 1.2.7.1, 1.2.7.11). Catalysed by pyruvate ferredoxin oxidoreductase alpha subunit: porA (Gferi_12280); pyruvate ferredoxin oxidoreductase beta subunit: Gferi_12275; pyruvate ferredoxin oxidoreductase delta subunit: Gferi_12285; pyruvate ferredoxin oxidoreductase gamma subunit: Gferi_12290; 2-oxoglutarate/2-oxoacid ferredoxin oxidoreductase subunit alpha: Gferi_00070, Gferi_09095, Gferi_18830; 2-oxoglutarate/2-oxoacid ferredoxin oxidoreductase subunit beta: Gferi_00065, Gferi_09100, Gferi_18835; pyruvate-ferredoxin/flavodoxin oxidoreductase: Gferi_13140, Gferi_25520. Alternatively: Pyruvate + CoA + Oxidized flavodoxin <=> Acetyl-CoA + CO2 + Reduced flavodoxin (R10866, EC 1.2.8.1). Catalysed by pyruvate-ferredoxin/flavodoxin oxidoreductase: Gferi_13140, Gferi_25520.
(4) Enzyme N6-(dihydrolipoyl)lysine <=> Enzyme N6-(lipoyl)lysine. Enzyme N6-(dihydrolipoyl)lysine + NAD+ <=> Enzyme N6-(lipoyl)lysine + NADH + H+ (R07618, EC 1.8.1.4). Catalysed by dihydrolipoyl dehydrogenase: Gferi_06340, Gferi_09290, Gferi_16645, Gferi_17225, Gferi_24900.

## Citrate cycle, first carbon oxidation, oxaloacetate => 2-oxoglutarate (module M00010, complete in this genome)
(1) Oxaloacetate + Acetyl-CoA <=> Citrate. Citrate + CoA <=> Acetyl-CoA + H2O + Oxaloacetate (R00351, EC 2.3.3.1, 2.3.3.5). Catalysed by citrate synthase: Gferi_25300.
(2) Citrate <=> Isocitrate. Citrate <=> cis-Aconitate + H2O (R01325, EC 4.2.1.3). Catalysed by aconitate hydratase: Gferi_25310. Then: Isocitrate <=> cis-Aconitate + H2O (R01900, EC 4.2.1.3). Catalysed by aconitate hydratase: Gferi_25310. Alternatively: Citrate <=> Isocitrate (R01324, EC 4.2.1.3). Catalysed by aconitate hydratase: Gferi_25310.
(3) Isocitrate <=> 2-Oxoglutarate. Isocitrate + NAD+ <=> 2-Oxoglutarate + CO2 + NADH + H+ (R00709, EC 1.1.1.41). Catalysed by isocitrate dehydrogenase (NAD+): Gferi_25305.

## Citrate cycle (TCA cycle, Krebs cycle) (module M00009, partly present)
(1) Acetyl-CoA + Oxaloacetate <=> Citrate. Reaction R00351 (Gferi_25300), as in step 1 of module M00010.
(2) Citrate <=> Isocitrate. Reaction R01325 (Gferi_25310), as in step 2 of module M00010. Then: Reaction R01900 (Gferi_25310), as in step 2 of module M00010. Alternatively: Reaction R01324 (Gferi_25310), as in step 2 of module M00010.
(3) Isocitrate <=> 2-Oxoglutarate. Reaction R00709 (Gferi_25305), as in step 3 of module M00010.
(4) 2-Oxoglutarate + Enzyme N6-(lipoyl)lysine => [Dihydrolipoyllysine-residue succinyltransferase] S-succinyldihydrolipoyllysine. Reaction R00621 then R03316 or R01700. No gene is listed for this step.
(5) [Dihydrolipoyllysine-residue succinyltransferase] S-succinyldihydrolipoyllysine <=> Succinyl-CoA + Enzyme N6-(dihydrolipoyl)lysine. Reaction R02570. No gene is listed for this step.
(6) Enzyme N6-(dihydrolipoyl)lysine <=> Enzyme N6-(lipoyl)lysine. Reaction R07618 (Gferi_06340, Gferi_09290, Gferi_16645, Gferi_17225, Gferi_24900), as in step 4 of module M00307.
- Alternative to steps 4-5: 2-Oxoglutarate <=> Succinyl-CoA. 2 Reduced ferredoxin + Succinyl-CoA + CO2 + 2 H+ <=> 2 Oxidized ferredoxin + 2-Oxoglutarate + CoA (R01197, EC 1.2.7.11, 1.2.7.3). Catalysed by 2-oxoglutarate/2-oxoacid ferredoxin oxidoreductase subunit alpha: Gferi_00070, Gferi_09095, Gferi_18830; 2-oxoglutarate/2-oxoacid ferredoxin oxidoreductase subunit beta: Gferi_00065, Gferi_09100, Gferi_18835; 2-oxoglutarate ferredoxin oxidoreductase subunit delta: Gferi_00075, Gferi_18825; 2-oxoglutarate ferredoxin oxidoreductase subunit gamma: Gferi_00060, Gferi_18840, Gferi_27335.
(7) Succinyl-CoA <=> Succinate. Succinyl-CoA + Acetate <=> Acetyl-CoA + Succinate (R10343, EC 2.8.3.18). Catalysed by succinyl-CoA:acetate CoA-transferase: Gferi_16865.
(8) Succinate <=> Fumarate. Reaction R02164. No gene is listed for this step.
(9) Fumarate <=> (S)-Malate. (S)-Malate <=> Fumarate + H2O (R01082, EC 4.2.1.2). Catalysed by fumarate hydratase subunit alpha: Gferi_16850; fumarate hydratase subunit beta: Gferi_16855.
(10) (S)-Malate => Oxaloacetate. Reaction R00342 or R00361. No gene is listed for this step.

## Further reactions
- Pyruvate => Oxaloacetate. ATP + Pyruvate + HCO3- <=> ADP + Orthophosphate + Oxaloacetate (R00344, EC 6.4.1.1). Catalysed by pyruvate carboxylase: Gferi_17635.

## Compounds on the reference map, across all species
Pyruvate; Acetyl-CoA; 2-Oxoglutarate; Oxaloacetate; Succinate; Thiamin diphosphate; Phosphoenolpyruvate; Succinyl-CoA; Fumarate; (S)-Malate; Citrate; Isocitrate; cis-Aconitate; 2-(alpha-Hydroxyethyl)thiamine diphosphate; Oxalosuccinate; 3-Carboxy-1-hydroxypropyl-ThPP; Enzyme N6-(lipoyl)lysine; Enzyme N6-(dihydrolipoyl)lysine; [Dihydrolipoyllysine-residue succinyltransferase] S-succinyldihydrolipoyllysine; [Dihydrolipoyllysine-residue acetyltransferase] S-acetyldihydrolipoyllysine

## Modules complete in this genome
- Citrate cycle, first carbon oxidation, oxaloacetate => 2-oxoglutarate (M00010)
- Pyruvate oxidation, pyruvate => acetyl-CoA (M00307)

## Related pathways
- Glycolysis / Gluconeogenesis; Ascorbate and aldarate metabolism; Fatty acid biosynthesis; Fatty acid degradation; Oxidative phosphorylation; Arginine biosynthesis; Alanine, aspartate and glutamate metabolism; Valine, leucine and isoleucine degradation; Tyrosine metabolism; D-Amino acid metabolism; Glyoxylate and dicarboxylate metabolism
